# Thymidine kinase, cytosolic (Tk1, UniProt Q6LAG4)

Organism: Rattus norvegicus
EC: 2.7.1.21

## Reactions catalysed
Deoxyuridine + Adenosine triphosphate => dUMP + Adenosine diphosphate
Thymidine + Adenosine triphosphate => 5-Thymidylic acid + Adenosine diphosphate